Reactions with no subsystem in Desulfuromonas acetoxidans DSM 684
Subsystem of EMBL GEMs Desulfuromonas acetoxidans DSM 684, a genome-scale metabolic model of Desulfuromonas acetoxidans DSM 684. It holds 14 reactions and 11 genes.

reaction | equation | compartment | EC | gene rule | PMID
L-alanine dehydrogenase | H+ + NADH + Ammonium + Pyruvate → L-Alanine + H2O + NAD+ | cytosol | 1.4.1.1 | WP_006002088.1 | -
Biomass reaction | 0.000215957 10-Formyltetrahydrofolate + 0.497466 L-Alanine + 0.000215957 S-Adenosyl-L-methionine + 0.286451 L-Arginine + 0.233442 L-Asparagine + 0.233442 L-Aspartate + 52.4155 ATP + 0.00504062 Calcium + 0.00504062 Chloride + 0.000557809 CoA + 9.68419e-05 Co2+ + 0.129292 CTP + 0.000686609 Cu2+ + 0.0886878 L-Cysteine + 0.0253397 DATP + 0.0261638 DCTP + 0.0261638 DGTP + 0.0253397 DTTP + 0.000215957 FAD + 0.00650293 Fe2+ + 0.00756142 Fe3+ + 0.254849 L-Glutamine + 0.254849 L-Glutamate + 0.59329 Glycine + 0.208303 GTP + 47.0666 H2O + 0.0917461 L-Histidine + 0.281354 L-Isoleucine + 0.189029 Potassium + 0.436303 L-Leucine + 0.332324 L-Lysine + 0.148832 L-Methionine + 0.00840103 Magnesium + 0.000215957 5,10-Methylenetetrahydrofolate + 0.000669178 Mn2+ + 9.68419e-05 Menaquinol 8 + 0.00177318 NAD+ + 0.000432883 NADP+ + 0.179414 L-Phenylalanine + 0.214074 L-Proline + 0.000215957 Pyridoxal 5'-phosphate + 0.000215957 Riboflavin + 0.208977 L-Serine + 0.004201 Sulfate + 0.000215957 5,6,7,8-Tetrahydrofolate + 0.000215957 Thiamine diphosphate + 0.245675 L-Threonine + 0.0550478 L-Tryptophan + 0.133541 L-Tyrosine + 0.0968419 Undecaprenyl-diphospho-N-acetylmuramoyl-(N-acetylglucosamine)-L-ala-D-glu-meso-2,6-diaminopimeloyl-D-ala-D-ala + 0.139553 UTP + 0.409798 L-Valine + 0.000330231 Zinc → 52.2462 ADP + 52.2462 H+ + 52.242 Phosphate + 0.749462 Diphosphate | cytosol | - | - | -
Alcohol dehydrogenase (propanol) | NAD+ + 1-Propanol ⇌ H+ + NADH + Propanal | cytosol | 1.1.1.202 | WP_006000433.1 or WP_006000441.1 | -
Alcohol dehydrogenase (butanol) NADP depnedent | NADP+ + Butanol → Butanal + H+ + NADPH | cytosol | 1.1.1, 1.1.1.-, 1.1.1.1 | WP_006001758.1 | -
LL-diaminopimelate aminotransferase | LL-2,6-Diaminoheptanedioate + 2-Oxoglutarate → L-Glutamate + H+ + H2O + 2,3,4,5-Tetrahydrodipicolinate | cytosol | 2.6.1.83 | WP_006001145.1 | -
3 hydroxyacyl CoA dehydratase  3 hydroxydodecanoyl CoA | (S)-3-Hydroxydodecanoyl-CoA ⇌ H2O + Trans Dodec 2 enoyl CoA | cytosol | - | - | -
Acetohydroxy acid isomeroreductase | (S)-2-Acetolactate + H+ + NADPH → (R)-2,3-Dihydroxy-3-methylbutanoate + NADP+ | cytosol | 1.1.1.86 | WP_006002038.1 | -
Phosphoglycerate kinase | 3-Phospho-D-glyceroyl phosphate + ADP ⇌ 3-Phospho-D-glycerate + ATP | cytosol | - | WP_006000743.1 | -
SCYSSL | 2 Reduced glutathione + S-Sulfo-L-cysteine ⇌ L-Cysteine + Oxidized glutathione + H+ + Sulfite | cytosol | - | - | -
Cysteine lyase (nadph) | L-Cysteine + H+ + NADPH → L-Alanine + Hydrogen sulfide + NADP+ | cytosol | - | WP_081449996.1 | -
Sulfite reductase (ferredoxin dependent) | 8 H+ + Sulfite + 3 Ferredoxin (reduced form 4:2) → 3 H2O + Hydrogen sulfide + 3 Ferredoxin (oxidized form 4:2) | cytosol | - | - | -
Oxygen Independent coproporphyrinogen-III oxidase | 2 S-Adenosyl-L-methionine + Coproporphyrinogen III + 2 NADPH + 2 Ferredoxin (oxidized form 4:2) → 2 CO2 + 2 5'-Deoxyadenosine + 2 H+ + 2 L-Methionine + 2 NADP+ + Protoporphyrinogen IX + 2 Ferredoxin (reduced form 4:2) | cytosol | - | WP_006000581.1 | -
Ferredoxin : nadp reductase | H+ + NADH + 2 NADP+ + Ferredoxin (reduced form 4:2) → NAD+ + 2 NADPH + Ferredoxin (oxidized form 4:2) | cytosol | - | WP_006000898.1 | -
Pyruvate synthase | CoA + Pyruvate + Ferredoxin (oxidized form 4:2) ⇌ Acetyl-CoA + CO2 + H+ + Ferredoxin (reduced form 4:2) | cytosol | - | WP_005998619.1 | -

Genes: WP_006002088.1, WP_006000433.1, WP_006000441.1, WP_006001758.1, WP_006000581.1, WP_081449996.1, WP_006001145.1, WP_006000898.1, WP_006002038.1, WP_006000743.1, WP_005998619.1